Amino acid metabolism > biosynthesis > glutamate family > glutamate-derived amino acids > arginine > ornithine carbamoyltransferase
Cyanidioschyzon merolae, MapMan bin assignment (Mercator4 X4, Ensembl Plants 39)

Identifier: 4.1.1.1.2.2
Parent bin: Amino acid metabolism > biosynthesis > glutamate family > glutamate-derived amino acids > arginine

Genes assigned to this bin (1):
- CYME_CML214C (ornithine carbamoyltransferase)
